EMBL GEMs Desulfovibrio alaskensis G20: Nucleotide Metabolism
Organism: Desulfovibrio alaskensis G20
5 reactions and 5 genes.
The model file names no subsystems; reactions are grouped by the subsystem or pathway that their identifiers have in BiGG, VMH, KEGG or MetaCyc, so a group may be only a fragment of its pathway.

1. Adenylate kinase (Inorganic triphosphate) (ADK2), EC 2.7.4.3
   AMP + Inorganic triphosphate ⇌ ADP + Diphosphate  (cytosol)
   Genes: WP_011367931.1

2. CMP deaminase (CMPDAi), EC 3.5.4.12
   CMP + H+ + H2O → Ammonium + UMP  (cytosol)
   Genes: WP_011368299.1

3. CTP synthase  NH3 (CTPS1), EC 6.3.4.2
   ATP + Ammonium + UTP → ADP + CTP + 2 H+ + Phosphate  (cytosol)
   Genes: WP_011367692.1

4. Nicotinamide adenine dinucleotide phosphate cyclase (NADPC)
   NADP+ → NMN + 3',5'-cyclic adenosine monophosphate-2'-phosphate  (cytosol)
   Genes: WP_011367540.1 or WP_011367579.1

5. 3',5'-cyclic adenylate-2'-phosphate 2'-phosphatase (CAMPP)
   H2O + 3',5'-cyclic adenosine monophosphate-2'-phosphate → CAMP + H+ + Phosphate  (cytosol)

Genes: WP_011367931.1, WP_011368299.1, WP_011367692.1, WP_011367540.1, WP_011367579.1